Organism: Caminibacter mediatlanticus TB-2, genome GCF_005843985.1 (Campylobacterota); 7 of 12 orthologous groups of one pathway present.

- ribA, GTP cyclohydrolase II (COG0807; EC 3.5.4.25): FE773_RS03380 (WP_138323103.1, 185 aa), FE773_RS04840 (WP_138323288.1, 336 aa)
  GTP + 4 H2O = 2,5-diamino-6-hydroxy-4-(5-phosphoribosylamino)-pyrimidine + formate + 2 phosphate + 3 H(+)
- RibD1, Diaminohydroxyphosphoribosylaminopyrimidine deaminase (COG0117; EC 3.5.4.26): FE773_RS08625 (WP_007473696.1, 326 aa)
  2,5-diamino-6-hydroxy-4-(5-phosphoribosylamino)-pyrimidine + H2O + H(+) = 5-amino-6-(5-phospho-D-ribosylamino)uracil + NH4(+)
- RibD2, 5-amino-6-(5-phosphoribosylamino)uracil reductase (COG1985; EC 1.1.1.193): FE773_RS08625 (WP_007473696.1, 326 aa)
  5-amino-6-(5-phospho-D-ribitylamino)uracil + NADP(+) = 5-amino-6-(5-phospho-D-ribosylamino)uracil + NADPH + H(+)
- RibB, 3,4-dihydroxy-2-butanone 4-phosphate synthase (COG0108; EC 4.1.99.12): FE773_RS04840 (WP_138323288.1, 336 aa)
  D-ribulose 5-phosphate = (2S)-2-hydroxy-3-oxobutyl phosphate + formate + H(+)
- RibE, 6,7-dimethyl-8-ribityllumazine synthase (COG0054; EC 2.5.1.78): FE773_RS01170 (WP_138322819.1, 154 aa)
  (2S)-2-hydroxy-3-oxobutyl phosphate + 5-amino-6-(D-ribitylamino)uracil = 6,7-dimethyl-8-(1-D-ribityl)lumazine + phosphate + 2 H2O + H(+)
- RibC, Riboflavin synthase (COG0307; EC 2.5.1.9): FE773_RS01050 (WP_138322802.1, 201 aa)
  2 6,7-dimethyl-8-(1-D-ribityl)lumazine + H(+) = 5-amino-6-(D-ribitylamino)uracil + riboflavin
- RibF1, FAD synthase (COG0196; EC 2.7.7.2): FE773_RS05660 (WP_138323412.1, 252 aa)
  FMN + ATP + H(+) = FAD + diphosphate
Not found in this genome: gch3 (COG2429), ArfB (COG1402), RibCA (COG1731), RifK (COG1339), RibL (COG0615)

Pathway or system: Riboflavin/FAD biosynthesis.
